Organism: Citrus clementina
Source: MapMan bin assignment (PLAZA 5.0)

Genes assigned to this bin (1):
- LOC18034010 (probable N-acetyl-gamma-glutamyl-phosphate reductase, chloroplastic)

MapMan bin: Amino acid metabolism > biosynthesis > glutamate family > glutamate-derived amino acids > ornithine > N-acetylglutamate-5-phosphate reductase
Identifier: 4.1.1.1.1.3
Parent bin: Amino acid metabolism > biosynthesis > glutamate family > glutamate-derived amino acids > ornithine
